Organism: Panicum hallii
Source: MapMan bin assignment (PLAZA 5.0)

Genes assigned to this bin (3):
- Pahal.7G310500
- Pahal.7G311100
- Pahal.9G201300

MapMan bin: Cytoskeleton organisation > microtubular network > microtubule dynamics > microtubule (MT) plus-end-tracking > MT plus-end-tracking protein (EB1)
Identifier: 20.1.5.1.1
Parent bin: Cytoskeleton organisation > microtubular network > microtubule dynamics > microtubule (MT) plus-end-tracking
